A KEGG organism pathway
Organism: Brevundimonas bullata (Prokaryotes > Bacteria > Alphaproteobacteria > Brevundimonas)
Derived from the reference map by orthology, which does not show that the pathway is active here.

Genes
U0030_05240: 3'-5' exonuclease [K02342; EC 2.7.7.7]
dnaQ (U0030_15645): (GenBank) DNA polymerase III subunit epsilon [K02342; EC 2.7.7.7]
dnaE (U0030_09480): (GenBank) DNA polymerase III subunit alpha [K02337; EC 2.7.7.7]
U0030_13895: DNA polymerase III subunit gamma/tau [K02343; EC 2.7.7.7]
U0030_06720: DNA polymerase III subunit delta' [K02341; EC 2.7.7.7]
holA (U0030_15725): (GenBank) DNA polymerase III subunit delta [K02340; EC 2.7.7.7]
U0030_08650: DNA polymerase III subunit chi [K02339; EC 2.7.7.7]
dnaN (U0030_14685): (GenBank) DNA polymerase III subunit beta [K02338; EC 2.7.7.7]
U0030_08765: replicative DNA helicase [K02314; EC 5.6.2.3]
dnaG (U0030_01405): (GenBank) DNA primase [K02316; EC 2.7.7.101]
U0030_07675: single-stranded DNA-binding protein [K03111]
U0030_07680: hypothetical protein [K03111]
ssb (U0030_10255): (GenBank) single-stranded DNA-binding protein [K03111]
rnhA (U0030_08270): (GenBank) ribonuclease HI [K03469; EC 3.1.26.4]
U0030_02380: ribonuclease HII [K03470; EC 3.1.26.4]
polA (U0030_13795): (GenBank) DNA polymerase I [K02335; EC 2.7.7.7]
ligA (U0030_05245): (GenBank) NAD-dependent DNA ligase LigA [K01972; EC 6.5.1.2]

Name of this pathway: DNA replication - Brevundimonas bullata
KEGG pathway bbul03030
Class: Genetic Information Processing > Replication and repair

A complex network of interacting proteins and enzymes is required for DNA replication. Generally, DNA replication follows a multistep enzymatic pathway. At the DNA replication fork, a DNA helicase (DnaB or MCM complex) precedes the DNA synthetic machinery and unwinds the duplex parental DNA in cooperation with the SSB or RPA. On the leading strand, replication occurs continuously in a 5 to 3 direction, whereas on the lagging strand, DNA replication occurs discontinuously by synthesis and joining of short Okazaki fragments. In prokaryotes, the leading strand replication apparatus consists of a DNA polymerase (pol III core), a sliding clamp (beta), and a clamp loader (gamma delta complex). The DNA primase (DnaG) is needed to form RNA primers. Normally, during replication of the lagging-strand DNA template, an RNA primer is removed either by an RNase H or by the 5 to 3 exonuclease activity of DNA pol I, and the DNA ligase joins the Okazaki fragments. In eukaryotes, three DNA polymerases (alpha, delta, and epsilon) have been identified. DNA primase forms a permanent complex with DNA polymerase alpha. PCNA and RFC function as a clamp and a clamp loader. FEN 1 and RNase H1 remove the RNA from the Okazaki fragments and DNA ligase I joins the DNA.
